Nucleotide salvage pathway in Burkholderia cepacia LO6
Subsystem of AGORA2 Burkholderia cepacia LO6, a genome-scale metabolic model of Burkholderia cepacia LO6, version 2.01. It holds 4 reactions and 4 genes.

1. Adenine Phosphoribosyltransferase (ADPT), EC 2.4.2.7, 2.4.2.8
   Adenine + 5-Phospho-alpha-D-ribose 1-diphosphate => AMP + Diphosphate  (cytosol)
   Genes: Burkholderia_cepacia_LO6__.RAST.CDS.1570

2. Guanine Phosphoribosyltransferase (GUAPRT), EC 2.4.2.22, 2.4.2.7, 2.4.2.8
   Guanine + 5-Phospho-alpha-D-ribose 1-diphosphate => GMP + Diphosphate  (cytosol)
   Genes: Burkholderia_cepacia_LO6__.RAST.CDS.3994

3. Hypoxanthine Phosphoribosyltransferase (Hypoxanthine) (HXPRT), EC 2.4.2.8
   Hypoxanthine + 5-Phospho-alpha-D-ribose 1-diphosphate => IMP + Diphosphate  (cytosol)
   Genes: Burkholderia_cepacia_LO6__.RAST.CDS.3994

4. uracil phosphoribosyltransferase (UPPRT), EC 2.4.2.9
   5-Phospho-alpha-D-ribose 1-diphosphate + uracil => Diphosphate + UMP  (cytosol)
   Genes: (Burkholderia_cepacia_LO6__.RAST.CDS.2105 or Burkholderia_cepacia_LO6__.RAST.CDS.3723) and Burkholderia_cepacia_LO6__.RAST.CDS.3723

Genes: Burkholderia_cepacia_LO6__.RAST.CDS.1570, Burkholderia_cepacia_LO6__.RAST.CDS.3994, Burkholderia_cepacia_LO6__.RAST.CDS.2105, Burkholderia_cepacia_LO6__.RAST.CDS.3723